UDP-alpha-D-xylose biosynthesis in Mesonia phycicola

Class: Nucleotide-sugar biosynthesis. Proteins placed by automatic annotation (unreviewed entries).

Other members. Genes: SAMN04488096_103248 (A0A1M6D0X6)
